Mrps33
Organism: Mus musculus (translated from human by orthology)
Modification: phosphorylation
Evidence: text mining, prediction, high-throughput screens or automatic expansion of pathway diagrams; not curated as such by hand; the effect may be indirect
Protein name: Small ribosomal subunit protein mS33

Proteins and sites reported downstream:
- Ctnnb1: Ser45 [Sparser; PMID 24038789]